L-threonine degradation via oxydo-reductase pathway in Pedobacter soli

Class: Amino-acid degradation. Proteins placed by automatic annotation (unreviewed entries).

Sub-pathway: glycine from L-threonine
Step 2 of 2: glycine C-acetyltransferase (EC 2.3.1.29). Genes: kbl (SAMN04488024_11158, A0A1G6ZYU9)
  glycine + acetyl-CoA = (2S)-2-amino-3-oxobutanoate + CoA [RHEA:20736]
